A KEGG organism pathway
Organism: Alysiella crassa (Prokaryotes > Bacteria > Betaproteobacteria > Alysiella)
Derived from the reference map by orthology, which does not show that the pathway is active here.

[Reactions]
  di-trans,poly-cis-Undecaprenyl diphosphate => di-trans,poly-cis-Undecaprenyl phosphate. di-trans,poly-cis-Undecaprenyl diphosphate + H2O <=> di-trans,poly-cis-Undecaprenyl phosphate + Orthophosphate (R05627, EC 3.6.1.27). Catalysed by undecaprenyl-diphosphatase: LVJ80_12505.

Name of this pathway: Teichoic acid biosynthesis - Alysiella crassa
KEGG pathway acrs00552
Class: Metabolism > Glycan biosynthesis and metabolism
